Galactose metabolism in Mastacembelus armatus

Class: Carbohydrate metabolism. Proteins placed by automatic annotation (unreviewed entries).

Member: aldose 1-epimerase (EC 5.1.3.3). Genes: ENSMAMG00000028416.1 (A0A3Q3LT02), ENSMAMG00000024620.1 (A0A7N9AMS1)
  alpha-D-glucose = beta-D-glucose [RHEA:10264]
  alpha-D-galactose = beta-D-galactose [RHEA:28675]
Member: UDP-glucose--hexose-1-phosphate uridylyltransferase (EC 2.7.7.12). Genes: ENSMAMG00000005256.2 (A0A3Q3LE85)
  alpha-D-galactose 1-phosphate + UDP-alpha-D-glucose = alpha-D-glucose 1-phosphate + UDP-alpha-D-galactose [RHEA:13989]
Member: UDP-glucose 4-epimerase (EC 5.1.3.2); UDP-N-acetylglucosamine 4-epimerase (EC 5.1.3.7). Genes: ENSMAMG00000009920.2 (A0A3Q3LWL7)
  UDP-alpha-D-glucose = UDP-alpha-D-galactose [RHEA:22168]
  UDP-N-acetyl-alpha-D-glucosamine = UDP-N-acetyl-alpha-D-galactosamine [RHEA:20517]
